Organism: Christiangramia echinicola. Proteins placed by automatic annotation (unreviewed entries).

Sub-pathway: UDP-alpha-D-glucuronate from UDP-alpha-D-glucose
Step 1 of 1: UDP-glucose 6-dehydrogenase (EC 1.1.1.22). Genes: SAMN04488552_2568 (A0A1H1QMS7)
  UDP-alpha-D-glucose + 2 NAD(+) + H2O = UDP-alpha-D-glucuronate + 2 NADH + 3 H(+) [RHEA:23596]

Pathway: UDP-alpha-D-glucuronate biosynthesis (nucleotide-sugar biosynthesis) in Christiangramia echinicola.
